Organism: Oryza brachyantha
Source: MapMan bin assignment (PLAZA 5.0)

Methylated binding component SUVH1/3 (4):
OB11G11540, LOC102710125, OB0348G10010, LOC102720563

MapMan bin: Chromatin organisation > DNA methylation > RNA-directed DNA methylation (RdDM) pathway > downstream SUVH-DNAJ methylation reader complex
Identifier: 12.5.1.16
Parent bin: Chromatin organisation > DNA methylation > RNA-directed DNA methylation (RdDM) pathway
Child terms with annotated genes: Chromatin organisation > DNA methylation > RNA-directed DNA methylation (RdDM) pathway > downstream SUVH-DNAJ methylation reader complex > methylated DNA binding component SUVH1/3 (4)
